Protein biosynthesis > aminoacyl-tRNA synthetase activities > phenylalanine-tRNA ligase heterodimer
Schrenkiella parvula, MapMan bin assignment (PLAZA 5.0)

Identifier: 17.2.16
Parent bin: Protein biosynthesis > aminoacyl-tRNA synthetase activities
Child terms with annotated genes: Protein biosynthesis > aminoacyl-tRNA synthetase activities > phenylalanine-tRNA ligase heterodimer > subunit alpha (1); Protein biosynthesis > aminoacyl-tRNA synthetase activities > phenylalanine-tRNA ligase heterodimer > subunit beta (1)

Protein biosynthesis > aminoacyl-tRNA synthetase activities > phenylalanine-tRNA ligase heterodimer > subunit alpha (1):
Sp4g00870

Protein biosynthesis > aminoacyl-tRNA synthetase activities > phenylalanine-tRNA ligase heterodimer > subunit beta (1):
- Sp6g28120
